MapMan bin: RNA processing > mRNA sequestration > mRNA-binding regulatory factor (RBP45/47)
Species: Lonicera japonica
Database: MapMan bin assignment (PLAZA 5.0)
Identifier: 16.8.4
Parent bin: RNA processing > mRNA sequestration

Genes assigned to this bin (7):
Lj1A1228G74, Lj1A337T22, Lj1C871T6, Lj4C52G14, Lj5A207T81, Lj8A169G90, Lj9C359T16
